Glycogen biosynthesis in Rossellomorea aquimaris

Class: Glycan biosynthesis. Proteins placed by automatic annotation (unreviewed entries).

Member: glucose-1-phosphate adenylyltransferase (EC 2.7.7.27). Genes: glgC (BHE18_20895, A0A1J6VYQ8)
  alpha-D-glucose 1-phosphate + ATP + H(+) = ADP-alpha-D-glucose + diphosphate [RHEA:12120]
Member: starch synthase (EC 2.4.1.21). Genes: glgA (BHE18_20885, A0A1J6W2Y6)
  [(1->4)-alpha-D-glucosyl](n) + ADP-alpha-D-glucose = [(1->4)-alpha-D-glucosyl](n+1) + ADP + H(+) [RHEA:18189]
Other members. Genes: glgB (BHE18_20900, A0A1J6WSR3)
